Organism: Lupinus albus
Source: MapMan bin assignment (PLAZA 5.0)

Genes assigned to this bin (6):
Lalb_Chr02g0149861, Lalb_Chr08g0240231, Lalb_Chr06g0168771, Lalb_Chr03g0033241, Lalb_Chr06g0168791, Lalb_Chr19g0131371

MapMan bin: Protein homeostasis > proteolysis > serine-type peptidase activities > mitochondrion Clp-type protease complex > chaperone component ClpX
Identifier: 19.4.2.8.2
Parent bin: Protein homeostasis > proteolysis > serine-type peptidase activities > mitochondrion Clp-type protease complex
